NTNG1: predicted functional interactions
Reactome functional interaction network. Organism: Homo sapiens.

NTNG1 has a predicted functional interaction (classifier score) with LRRC4 (0.93), NTNG2 (0.94).